Pathway: C5-Branched dibasic acid metabolism - Gilvimarinus japonicus
KEGG pathway gjp00660
Organism: Gilvimarinus japonicus (Prokaryotes > Bacteria > other Gammaproteobacteria > Gilvimarinus)
Derived from the reference map by orthology, which does not show that the pathway is active here.
Only part of this genome's gene assignments is listed here.
Class: Metabolism > Carbohydrate metabolism

Isoleucine biosynthesis, pyruvate => 2-oxobutanoate (module M00535, partly present):
1) Pyruvate => (R)-2-Methylmalate. Reaction R07399.
2) (R)-2-Methylmalate <=> 2-Methylmaleate. (R)-2-Methylmalate <=> 2-Methylmaleate + H2O (R03896, EC 4.2.1.35). Catalysed by 3-isopropylmalate/(R)-2-methylmalate dehydratase large subunit: leuC (R50076_14420); 3-isopropylmalate/(R)-2-methylmalate dehydratase small subunit: leuD (R50076_14430).
3) 2-Methylmaleate <=> D-erythro-3-Methylmalate. 2-Methylmaleate + H2O <=> D-erythro-3-Methylmalate (R03898, EC 4.2.1.35). Catalysed by 3-isopropylmalate/(R)-2-methylmalate dehydratase large subunit: leuC; 3-isopropylmalate/(R)-2-methylmalate dehydratase small subunit: leuD.
4) D-erythro-3-Methylmalate <=> 2-Oxobutanoate. 2-Oxobutanoate + CO2 + NADH + H+ <=> D-erythro-3-Methylmalate + NAD+ (R00994, EC 1.1.1.85). Catalysed by 3-isopropylmalate dehydrogenase: leuB (R50076_14450).

Further reactions:
  Pyruvate => (S)-2-Acetolactate. (S)-2-Acetolactate + CO2 <=> 2 Pyruvate (R00226, EC 2.2.1.6). Catalysed by acetolactate synthase I/III small subunit: ilvN (R50076_06530).
  Itaconate <=> Itaconyl-CoA. ATP + Itaconate + CoA <=> ADP + Orthophosphate + Itaconyl-CoA (R02404, EC 6.2.1.5). Catalysed by succinyl-CoA synthetase alpha subunit: sucD (R50076_20580); succinyl-CoA synthetase beta subunit: sucC (R50076_20590).
